Organism: Lupinus albus
Source: MapMan bin assignment (PLAZA 5.0)

O-acetyltransferase (3):
Lalb_Chr07g0188881, Lalb_Chr13g0298601, Lalb_Chr12g0208861

O-acetyltransferase (12):
Lalb_Chr01g0023141, Lalb_Chr17g0346901, Lalb_Chr19g0124471, Lalb_Chr07g0192381, Lalb_Chr04g0250521, Lalb_Chr08g0231491, Lalb_Chr12g0207221, Lalb_Chr17g0346831, Lalb_Chr12g0207201, Lalb_Chr03g0043441, Lalb_Chr08g0231671, Lalb_Chr19g0133901

Glucuronoxylan 4-O-methyltransferase (1):
Lalb_Chr15g0090811

Endo-beta-1,4-xylanase (2):
Lalb_Chr08g0245131, Lalb_Chr22g0355901

MapMan bin: Cell wall organisation > hemicellulose > xylan > modification and degradation
Identifier: 21.2.2.2
Parent bin: Cell wall organisation > hemicellulose > xylan
Child terms with annotated genes: Cell wall organisation > hemicellulose > xylan > modification and degradation > O-acetyltransferase (RWA) (3); Cell wall organisation > hemicellulose > xylan > modification and degradation > xylan O-acetyltransferase (XOAT) (12); Cell wall organisation > hemicellulose > xylan > modification and degradation > glucuronoxylan 4-O-methyltransferase (1); Cell wall organisation > hemicellulose > xylan > modification and degradation > endo-beta-1,4-xylanase (2)
